Ethanolamine degradation in Propionicimonas paludicola

Class: Amine and polyamine degradation. Proteins placed by automatic annotation (unreviewed entries).

Member: ethanolamine ammonia-lyase (EC 4.3.1.7). Genes: eutC (ATK74_0517, A0A2A9CNM2), eutB (ATK74_0516, A0A2A9CQV2)
  ethanolamine = acetaldehyde + NH4(+) [RHEA:15313]
